Siroheme biosynthesis in Allobosea lathyri

Class: Porphyrin-containing compound metabolism. Proteins placed by automatic annotation (unreviewed entries).

Sub-pathway: sirohydrochlorin from precorrin-2
Step 1 of 1: precorrin-2 dehydrogenase (EC 1.3.1.76). Genes: SAMN04488115_102377 (A0A1H5VNR1)
  precorrin-2 + NAD(+) = sirohydrochlorin + NADH + 2 H(+) [RHEA:15613]
